EMBL GEMs Thermovenabulum gondwanense R270: Transport
Organism: Thermovenabulum gondwanense R270
55 reactions and 56 genes.
The model file names no subsystems; reactions are grouped by the subsystem or pathway that their identifiers have in BiGG, VMH, KEGG or MetaCyc, so a group may be only a fragment of its pathway.

1. 2 Phosphoglycolate transport inout via proton symport (2PGLYCt6)
   H+ [extracellular space] + 2-Phosphoglycolate [extracellular space] <=> 2-Phosphoglycolate [cytosol] + H+ [cytosol]

2. 5 Methylthio D ribose transport inout via proton symport (5MTRt2)
   5-Methylthio-D-ribose [extracellular space] + H+ [extracellular space] <=> 5-Methylthio-D-ribose [cytosol] + H+ [cytosol]

3. 4 aminobenzoate extracellular to cytosol (ABZtex)
   4-Aminobenzoate [extracellular space] <=> 4-Aminobenzoate [cytosol]

4. N-Acetyl-D-glucosamine transport via PEP:Pyr PTS (ACGApts)
   Phosphoenolpyruvate [cytosol] + N-Acetyl-D-glucosamine [extracellular space] => N-Acetyl-D-glucosamine 6-phosphate [cytosol] + Pyruvate [cytosol]
   Genes: WP_068747640.1 and WP_068747857.1 and WP_068748809.1

5. L-alanine transport via ABC system (ALAabc)
   ATP [cytosol] + H2O [cytosol] + L-Alanine [extracellular space] => ADP [cytosol] + L-Alanine [cytosol] + H+ [cytosol] + Phosphate [cytosol]
   Genes: WP_068748022.1 and WP_068748037.1 and WP_068748823.1 and WP_068748824.1 and WP_068748826.1

6. L asparagine reversible transport via proton symport (ASNt2r)
   L-Asparagine [extracellular space] + H+ [extracellular space] <=> L-Asparagine [cytosol] + H+ [cytosol]

7. L aspartate reversible transport via proton symport (ASPt2r)
   L-Aspartate [extracellular space] + H+ [extracellular space] <=> L-Aspartate [cytosol] + H+ [cytosol]
   Genes: WP_068747766.1

8. Butanesulfonate transport via ABC system (BUTSabc)
   ATP [cytosol] + H2O [cytosol] + Butanesulfonate [extracellular space] => ADP [cytosol] + H+ [cytosol] + Phosphate [cytosol] + Butanesulfonate [cytosol]

9. Calcium efflux  via ABC system (CA2abc1), EC 3.6.3, 3.6.3.8
   ATP [cytosol] + Calcium [cytosol] + H2O [cytosol] => ADP [cytosol] + H+ [cytosol] + Phosphate [cytosol] + Calcium [extracellular space]
   Genes: WP_068748619.1

10. Cadmium transport out via ABC system (CD2abc1), EC 3.6.3.46
   ATP [cytosol] + Cadmium [cytosol] + H2O [cytosol] => ADP [cytosol] + H+ [cytosol] + Phosphate [cytosol] + Cadmium [extracellular space]
   Genes: WP_068748395.1

11. Cobalt transport via ABC system (COabc)
   ATP [cytosol] + H2O [cytosol] + Co2+ [extracellular space] => ADP [cytosol] + Co2+ [cytosol] + H+ [cytosol] + Phosphate [cytosol]
   Genes: WP_068749328.1 and WP_068749329.1 and WP_068749330.1

12. Chromate transport out via proton antiport (CRO4t3)
   H+ [extracellular space] + Chromate [cytosol] => H+ [cytosol] + Chromate [extracellular space]
   Genes: WP_083947358.1

13. Copper export via ATPase (Cut1), EC 3.6.3.4
   ATP [cytosol] + Cu2+ [cytosol] + H2O [cytosol] => ADP [cytosol] + H+ [cytosol] + Phosphate [cytosol] + Cu2+ [extracellular space]
   Genes: WP_068748951.1 or WP_068749281.1

14. D-alanine transport via proton symport (DALAt2r)
   D-Alanine [extracellular space] + H+ [extracellular space] <=> D-Alanine [cytosol] + H+ [cytosol]
   Genes: WP_068747443.1

15. Dodecanoate transport via proton symport (DDCAt2pp)
   Dodecanoate (n-C12:0) [periplasm] + H+ [periplasm] => Dodecanoate (n-C12:0) [cytosol] + H+ [cytosol]

16. Dipeptide transport via ABC system  cgly (DIPEPabc15)
   ATP [cytosol] + H2O [cytosol] + Cys-Gly [extracellular space] => ADP [cytosol] + Cys-Gly [cytosol] + H+ [cytosol] + Phosphate [cytosol]
   Genes: WP_068748979.1 and WP_068748980.1 and WP_068748981.1 and WP_068748982.1

17. Ethanolamine transport inout via proton symport (ETHAt6)
   Ethanolamine [extracellular space] + H+ [extracellular space] => Ethanolamine [cytosol] + H+ [cytosol]
   Genes: WP_068749260.1

18. Iron (II) transport via ABC system (FE2abc)
   ATP [cytosol] + H2O [cytosol] + Fe2+ [extracellular space] => ADP [cytosol] + Fe2+ [cytosol] + H+ [cytosol] + Phosphate [cytosol]
   Genes: WP_068748926.1

19. Formate transport in via proton symport (FORt2)
   Formate [extracellular space] + H+ [extracellular space] => Formate [cytosol] + H+ [cytosol]
   Genes: WP_068747676.1

20. Galactitol transport via PEP:Pyr PTS (GALTpts)
   Phosphoenolpyruvate [cytosol] + Galactitol [extracellular space] => Galactitol 1-phosphate [cytosol] + Pyruvate [cytosol]
   Genes: WP_068748833.1 and WP_068748834.1 and WP_068748835.1

21. D-glucosamine transport via PEP:Pyr PTS (GAMpts)
   Phosphoenolpyruvate [cytosol] + D-Glucosamine [extracellular space] => D-Glucosamine 6-phosphate [cytosol] + Pyruvate [cytosol]
   Genes: WP_068747640.1 and WP_068747913.1 and WP_068747914.1 and WP_068748809.1 and WP_083947332.1

22. D-gluconate transport via proton symport, reversible (GLCNt2r)
   D-Gluconate [extracellular space] + H+ [extracellular space] <=> D-Gluconate [cytosol] + H+ [cytosol]
   Genes: WP_068747888.1

23. D-glucose transport via PEP:Pyr PTS (GLCpts)
   Phosphoenolpyruvate [cytosol] + D-Glucose [extracellular space] => D-Glucose 6-phosphate [cytosol] + Pyruvate [cytosol]
   Genes: WP_068747640.1 and WP_068747913.1 and WP_068747914.1 and WP_068748809.1 and WP_083947332.1

24. L-glutamine transport via ABC system (GLNabc), EC 3.6.3.21
   ATP [cytosol] + H2O [cytosol] + L-Glutamine [extracellular space] => ADP [cytosol] + L-Glutamine [cytosol] + H+ [cytosol] + Phosphate [cytosol]
   Genes: WP_068747516.1 and WP_068747517.1 and WP_068747580.1

25. L-glutamate transport via ABC system (GLUabc), EC 3.6.3.21
   ATP [cytosol] + H2O [cytosol] + L-Glutamate [extracellular space] => ADP [cytosol] + L-Glutamate [cytosol] + H+ [cytosol] + Phosphate [cytosol]
   Genes: WP_068749223.1 and WP_068749224.1

26. L glutamate transport via proton symport  reversible (GLUt2r)
   L-Glutamate [extracellular space] + H+ [extracellular space] <=> L-Glutamate [cytosol] + H+ [cytosol]
   Genes: WP_068747750.1 or WP_068747766.1

27. Na+/glutamate symport (GLUt4)
   L-Glutamate [extracellular space] + Sodium [extracellular space] => L-Glutamate [cytosol] + Sodium [cytosol]
   Genes: WP_068747386.1 or WP_068747750.1

28. Glycine betaine transport via proton symport, reversible (GLYBt2r)
   Glycine betaine [extracellular space] + H+ [extracellular space] <=> Glycine betaine [cytosol] + H+ [cytosol]

29. Hexadecanoate transport via proton symport (HDCAt2pp)
   H+ [periplasm] + Hexadecanoate (n-C16:0) [periplasm] => H+ [cytosol] + Hexadecanoate (n-C16:0) [cytosol]

30. Indoleacetaldehyde transport  extracellular (ID3ACALDt)
   Indole 3 acetaldehyde [cytosol] <=> Indole 3 acetaldehyde [extracellular space]

31. L-isoleucine transport via ABC system (ILEabc)
   ATP [cytosol] + H2O [cytosol] + L-Isoleucine [extracellular space] => ADP [cytosol] + H+ [cytosol] + L-Isoleucine [cytosol] + Phosphate [cytosol]
   Genes: WP_068748022.1 and WP_068748037.1 and WP_068748823.1 and WP_068748824.1 and WP_068748826.1

32. L-leucine transport via ABC system (LEUabc)
   ATP [cytosol] + H2O [cytosol] + L-Leucine [extracellular space] => ADP [cytosol] + H+ [cytosol] + L-Leucine [cytosol] + Phosphate [cytosol]
   Genes: WP_068748022.1 and WP_068748037.1 and WP_068748823.1 and WP_068748824.1 and WP_068748826.1

33. Malate HNa lactate antiporter (MALt10)
   L-Lactate [cytosol] + Sodium [cytosol] + 2 H+ [extracellular space] + L-Malate [extracellular space] => 2 H+ [cytosol] + L-Malate [cytosol] + L-Lactate [extracellular space] + Sodium [extracellular space]
   Genes: WP_068747245.1

34. Malate transport via diffusion (periplasm to cytosol) (MALtpp)
   H+ [periplasm] + L-Malate [periplasm] <=> H+ [cytosol] + L-Malate [cytosol]

35. MAN6P transport inout via proton symport (MAN6Pt6)
   H+ [extracellular space] + D-Mannose 6-phosphate [extracellular space] <=> H+ [cytosol] + D-Mannose 6-phosphate [cytosol]

36. D-mannose transport via PEP:Pyr PTS (MANpts)
   Phosphoenolpyruvate [cytosol] + D-Mannose [extracellular space] => D-Mannose 6-phosphate [cytosol] + Pyruvate [cytosol]
   Genes: WP_068747640.1 and WP_068747913.1 and WP_068747914.1 and WP_068748809.1 and WP_083947332.1

37. Magnesium transport in/out via permease (no H+) (MGt5)
   Magnesium [extracellular space] => Magnesium [cytosol]
   Genes: WP_068748000.1 or WP_068748423.1

38. Mannitol transport via PEP:Pyr PTS (MNLpts)
   Phosphoenolpyruvate [cytosol] + D-Mannitol [extracellular space] => D-Mannitol 1-phosphate [cytosol] + Pyruvate [cytosol]
   Genes: WP_068747640.1 and WP_068747751.1 and WP_068748809.1

39. Manganese transport in via proton symport (MNt2)
   H+ [extracellular space] + Mn2+ [extracellular space] => H+ [cytosol] + Mn2+ [cytosol]
   Genes: WP_068747943.1 or WP_068748422.1

40. Nickel transport via ABC system (NIabc), EC 3.6.3.24
   ATP [cytosol] + H2O [cytosol] + Nickel [extracellular space] => ADP [cytosol] + H+ [cytosol] + Nickel [cytosol] + Phosphate [cytosol]

41. Octadecanoate transport via proton symport (OCDCAt2pp)
   H+ [periplasm] + Octadecanoate (n-C18:0) [periplasm] => H+ [cytosol] + Octadecanoate (n-C18:0) [cytosol]

42. Octadecenoate transport via proton symport (OCDCEAt2pp)
   H+ [periplasm] + Octadecenoate (n-C18:1) [periplasm] => H+ [cytosol] + Octadecenoate (n-C18:1) [cytosol]

43. Phosphate transport via ABC system (PIabc), EC 3.6.3.27
   ATP [cytosol] + H2O [cytosol] + Phosphate [extracellular space] => ADP [cytosol] + H+ [cytosol] + 2 Phosphate [cytosol]
   Genes: WP_068748090.1

44. Phosphate transport in/out via three Na+ symporter (PIt7)
   3 Sodium [extracellular space] + Phosphate [extracellular space] => 3 Sodium [cytosol] + Phosphate [cytosol]
   Genes: WP_083947272.1

45. Raffinose transport in via proton symport (RAFFINt2)
   H+ [extracellular space] + Raffinose [extracellular space] => H+ [cytosol] + Raffinose [cytosol]

46. D ribose transport out via ABC system (RIBabc1)
   ATP [cytosol] + H2O [cytosol] + D-Ribose [cytosol] => ADP [cytosol] + H+ [cytosol] + Phosphate [cytosol] + D-Ribose [extracellular space]

47. Riboflavin transport in via proton symport (RIBFLVt2)
   H+ [extracellular space] + Riboflavin [extracellular space] => H+ [cytosol] + Riboflavin [cytosol]
   Genes: WP_068748048.1

48. Ferredoxin:NAD oxidoreductase ( 2 protons traslocation) (RNF)
   3 H+ [cytosol] + Nicotinamide adenine dinucleotide [cytosol] + Ferredoxin (reduced form 4:2) [cytosol] => Nicotinamide adenine dinucleotide - reduced [cytosol] + 2 H+ [extracellular space] + Ferredoxin (oxidized form 4:2) [cytosol]
   Genes: WP_068748954.1 and WP_068748956.1 and WP_068748957.1 and WP_068748958.1 and WP_068748959.1 and WP_083947443.1

49. Sulfate transport in via proton symport (SO4t2)
   H+ [extracellular space] + Sulfate [extracellular space] => H+ [cytosol] + Sulfate [cytosol]
   Genes: WP_068748487.1

50. Sulfur diffusion (St)
   Sulfur [extracellular space] <=> Sulfur [cytosol]
   Genes: none (spontaneous)

51. L tryptophan reversible transport via proton symport (TRPt2r)
   H+ [extracellular space] + L-Tryptophan [extracellular space] <=> H+ [cytosol] + L-Tryptophan [cytosol]
   Genes: WP_068747731.1

52. Tetradecanoate transport via proton symport (TTDCAt2pp)
   H+ [periplasm] + Tetradecanoate (n-C14:0) [periplasm] => H+ [cytosol] + Tetradecanoate (n-C14:0) [cytosol]

53. Urate permease (URATEt_1)
   H+ [extracellular space] + Urate [extracellular space] <=> H+ [cytosol] + Urate [cytosol]

54. L-valine transport via ABC system (VALabc)
   ATP [cytosol] + H2O [cytosol] + L-Valine [extracellular space] => ADP [cytosol] + H+ [cytosol] + Phosphate [cytosol] + L-Valine [cytosol]
   Genes: WP_068748022.1 and WP_068748037.1 and WP_068748823.1 and WP_068748824.1 and WP_068748826.1

55. D-xylose transport in via proton symport (XYLt2)
   H+ [extracellular space] + D-Xylose [extracellular space] => H+ [cytosol] + D-Xylose [cytosol]